PpGpp biosynthesis in Streptomyces xiamenensis

Class: Purine metabolism. Proteins placed by automatic annotation (unreviewed entries).

Sub-pathway: ppGpp from GTP
Step 1 of 2: GTP diphosphokinase (EC 2.7.6.5). Genes: SXIM_03680 (A0A0F7FP38)
  GTP + ATP = guanosine 3'-diphosphate 5'-triphosphate + AMP [RHEA:22088]
